# Tyrosine metabolism - Rhizobium indicum
KEGG pathway rii00350
Organism: Rhizobium indicum (Prokaryotes > Bacteria > Alphaproteobacteria > Rhizobium)
The steps and any description are KEGG's general ones. This genome's genes are matched to them by orthology.
Class: Metabolism > Amino acid metabolism

## Tyrosine degradation, tyrosine => homogentisate (module M00044, partly present)
1) L-Tyrosine <=> 3-(4-Hydroxyphenyl)pyruvate. L-Tyrosine + 2-Oxoglutarate <=> 3-(4-Hydroxyphenyl)pyruvate + L-Glutamate (R00734, EC 2.6.1.1, 2.6.1.9). Catalysed by aspartate aminotransferase: FFM53_019850, FFM53_024530, FFM53_027120, FFM53_036125; aspartate aminotransferase: FFM53_014665; histidinol-phosphate aminotransferase: FFM53_005615, FFM53_013845, FFM53_015360.
2) 3-(4-Hydroxyphenyl)pyruvate => Homogentisate. 3-(4-Hydroxyphenyl)pyruvate + Oxygen <=> Homogentisate + CO2 (R02521, EC 1.13.11.27). Catalysed by 4-hydroxyphenylpyruvate dioxygenase: hppD (FFM53_003505).
3) Homogentisate => 4-Maleylacetoacetate. Homogentisate + Oxygen <=> 4-Maleylacetoacetate (R02519, EC 1.13.11.5). Catalysed by homogentisate 1,2-dioxygenase: FFM53_003500.
4) 4-Maleylacetoacetate <=> 4-Fumarylacetoacetate (R03181, EC 5.2.1.2). Catalysed by maleylacetoacetate isomerase: maiA (FFM53_003490), maiA (FFM53_024345).
5) 4-Fumarylacetoacetate => Acetoacetate + Fumarate. Acetoacetate + Fumarate <=> 4-Fumarylacetoacetate + H2O (R01364, EC 3.7.1.2). Catalysed by fumarylacetoacetate (FAA) hydrolase: FFM53_003495.

## Further reactions
  Tyramine => 4-Hydroxyphenylacetaldehyde. Tyramine + H2O + Oxygen <=> 4-Hydroxyphenylacetaldehyde + Ammonia + Hydrogen peroxide (R02382, EC 1.4.3.21, 1.4.3.4). Catalysed by monoamine oxidase: FFM53_030520; primary-amine oxidase: FFM53_022785.
  3-Fumarylpyruvate => Pyruvate + Fumarate. 3-Fumarylpyruvate + H2O <=> Fumarate + Pyruvate (R01085, EC 3.7.1.20). Catalysed by fumarylpyruvate hydrolase: FFM53_022070.
  4-Hydroxyphenylacetaldehyde => 4-Hydroxyphenylethanol. 4-Hydroxyphenylethanol + NAD+ <=> 4-Hydroxyphenylacetaldehyde + NADH + H+ (R04304, EC 1.1.1.90). Catalysed by aryl-alcohol dehydrogenase: FFM53_027650.
  2,4-Dihydroxyhept-2-enedioate => Succinate semialdehyde. Succinate semialdehyde + Pyruvate <=> 2,4-Dihydroxyhept-2-enedioate (R01647, EC 4.1.2.52). Catalysed by 4-hydroxy-2-oxoheptanedioate aldolase: FFM53_030035.
  Succinate semialdehyde => Succinate. Succinate semialdehyde + NAD+ + H2O <=> Succinate + NADH + H+ (R00713, EC 1.2.1.16). Catalysed by succinate-semialdehyde dehydrogenase / glutarate-semialdehyde dehydrogenase: FFM53_012825, FFM53_027215, FFM53_027345, FFM53_032660, FFM53_035110.
  Succinate semialdehyde => Succinate. Succinate semialdehyde + NADP+ + H2O <=> Succinate + NADPH + H+ (R00714, EC 1.2.1.16, 1.2.1.79). Catalysed by succinate-semialdehyde dehydrogenase / glutarate-semialdehyde dehydrogenase: FFM53_012825, FFM53_027215, FFM53_027345, FFM53_032660, FFM53_035110.
  Dopamine => 3,4-Dihydroxyphenylacetaldehyde. Dopamine + H2O + Oxygen <=> 3,4-Dihydroxyphenylacetaldehyde + Ammonia + Hydrogen peroxide (R04300, EC 1.4.3.21, 1.4.3.4). Catalysed by monoamine oxidase: FFM53_030520; primary-amine oxidase: FFM53_022785.
  3-Methoxytyramine => 3-Methoxy-4-hydroxyphenylacetaldehyde. 3-Methoxytyramine + H2O + Oxygen <=> 3-Methoxy-4-hydroxyphenylacetaldehyde + Hydrogen peroxide + Ammonia (R04890, EC 1.4.3.4). Catalysed by monoamine oxidase: FFM53_030520.
  L-Noradrenaline => 3,4-Dihydroxymandelaldehyde. L-Noradrenaline + H2O + Oxygen <=> 3,4-Dihydroxymandelaldehyde + Ammonia + Hydrogen peroxide (R02532, EC 1.4.3.4). Catalysed by monoamine oxidase: FFM53_030520.
  L-Normetanephrine => 3-Methoxy-4-hydroxyphenylglycolaldehyde. L-Normetanephrine + H2O + Oxygen <=> 3-Methoxy-4-hydroxyphenylglycolaldehyde + Ammonia + Hydrogen peroxide (R04893, EC 1.4.3.4). Catalysed by monoamine oxidase: FFM53_030520.
  L-Adrenaline => 3,4-Dihydroxymandelaldehyde. L-Adrenaline + H2O + Oxygen <=> 3,4-Dihydroxymandelaldehyde + Methylamine + Hydrogen peroxide (R02919, EC 1.4.3.4). Catalysed by monoamine oxidase: FFM53_030520.
  L-Metanephrine => 3-Methoxy-4-hydroxyphenylglycolaldehyde. L-Metanephrine + H2O + Oxygen <=> 3-Methoxy-4-hydroxyphenylglycolaldehyde + Hydrogen peroxide + Methylamine (R04894, EC 1.4.3.4). Catalysed by monoamine oxidase: FFM53_030520.
  3,4-Dihydroxyphenylethyleneglycol <=> 3,4-Dihydroxymandelaldehyde. 3,4-Dihydroxyphenylethyleneglycol + NAD+ <=> 3,4-Dihydroxymandelaldehyde + NADH + H+ (R04880, EC 1.1.1.1). Catalysed by alcohol dehydrogenase: FFM53_006445; S-(hydroxymethyl)glutathione dehydrogenase / alcohol dehydrogenase: FFM53_027565; alcohol dehydrogenase, propanol-preferring: FFM53_006445, FFM53_011740.
